Glycolate biosynthesis in Sphaerotilus natans subsp. natans DSM 6575

Class: Organic acid metabolism. Proteins placed by automatic annotation (unreviewed entries).

Sub-pathway: glycolate from 2-phosphoglycolate
Step 1 of 1: phosphoglycolate phosphatase (EC 3.1.3.18). Genes: X805_16640 (A0A059KN02)
  2-phosphoglycolate + H2O = glycolate + phosphate [RHEA:14369]
